Organism: Zea mays M37W
Source: MaizeGDB_E2P2_M37W E2P2 pathway table (computationally predicted pathway/genome database)

Reaction steps:
1. 2 superoxide + 2 H+ => hydrogen peroxide + dioxygen (EC 1.15.1.1; location: periplasm (sensu Gram-negative Bacteria), cytosol)
   enzyme: superoxide dismutase, encoded by Zm00032ab009350, Zm00032ab017350, Zm00032ab040160, Zm00032ab281730, Zm00032ab297230, Zm00032ab345050, Zm00032ab362890, Zm00032ab393330, Zm00032ab394960, Zm00032ab411570, Zm00032ab430610, Zm00032ab431320, Zm00032ab439600
2. 2 hydrogen peroxide => 2 H2O + dioxygen (EC 1.11.1.6, 1.11.1.21; location: periplasm (sensu Gram-negative Bacteria), cytosol)
   no enzyme is linked to this step in the database

Genes (13): Zm00032ab009350, Zm00032ab017350, Zm00032ab040160, Zm00032ab281730, Zm00032ab297230, Zm00032ab345050, Zm00032ab362890, Zm00032ab393330, Zm00032ab394960, Zm00032ab411570, Zm00032ab430610, Zm00032ab431320, Zm00032ab439600

Pathway name: superoxide radicals degradation

Identifier: DETOX1-PWY
Synonyms: removal of superoxide radicals
Pathway class: Reactive Oxygen Species Degradation
Part of: reactive oxygen species degradation
Evidence in the reference record: experimental

Summary (from the reference record of this pathway):
General background: All organisms living in an aerobic environment are exposed to reactive oxygen species (ROS) that are formed through metabolic processes and various environmental stresses such as drought, air pollutants, UV light and high light intensities, chilling temperatures and external chemicals [PMID 11997379]. ROS such as superoxide- and hydroxyl radicals as well as hydrogen peroxide can cause significant damage to cell organelles accommodating vital metabolic processes such as photosynthesis and respiration. Plants have developed a defense system to face oxidative stress and scavenge oxidative radicals in form of enzymes that can detoxify ROS, such as superoxide dismutase (SOD) and catalase (CAT) (this pathway). Active oxygen species are produced during the beta-oxidation of fatty acids or as a result of photorespiration [PMID 8819328]. Arabidopsis thaliana, a member of the mustard family (oilseed plants) stores energy reserves preliminary as lipids that undergo β-oxidation during germination. As a result of that metabolic process H2O2 is produced which is detoxified by catalase. Superoxide radicals are by-products of any electron chain operating in plant cells which are disposed by superoxide dismutase. As a result ROS can be found in any compartment of the cell and plants have developed small gene families encoding for SOD and CAT that are operating in the various cell compartments [PMID 9765550] [PMID 9214587]. About the pathway: SOD's represent the first line of defense against ROS converting superoxide radicals to hydrogen peroxide and water. SOD's are differentiated with regard to their metal cofactor. There are iron-dependent, manganese-dependent and copper/zinc-dependent SOD's found in plants which differ not only by their metal cofactor but also by their subcellular location. FeSOD's are located in chloroplasts and are regarded as the most ancient SOD group. MnSOD's are found in the mitochondrion and the peroxisome and are structurally very similar to FeSOD's. The last group, the Cu-ZnSOD's operates in chloroplasts, the cytosol and even extracellular space. They are structurally very different from the other two SOD groups because of the different electrical properties of copper in comparison to iron or manganese that caused a major structural change of the protein [PMID 11997379]. To date seven SOD's have been identified Arabidopsis, three of them iron-dependent, three having copper as metal cofactor and one manganese-dependent SOD [PMID 1731963] [PMID 2263641] [PMID 9765550]. It has been demonstrated that a copper-chaperone (AtCCS, At1g12520) is crucial for the activation of all three Cu/Zn-dependent SOD's in Arabdiopsis. The SOD holoenzyme usually constitutes either a homodimer or a homotetramer. However, the exact composition of the SOD's in Arabidopsis is currently not known and remains to be verified (here displayed as polypeptides). Catalase is second in the defense line against active oxygen converting hydrogen peroxide into water and oxygen. Three genes encoding subunits of catalase and at least 6 catalase isoenzymes have been identified in Arabidopsis so far [PMID 12232134] [PMID 9214587] [PMID 8819328] [PMID 8668130]. Besides their implication in detoxifying ROS, catalase is thought to play a role in the signal transduction pathway in plants leading to the development of SAR (systemic aquired resistance) [PMID 7953568]. The functional protein of catalase is a tetramer but the question whether it exists as homo- or heterotetramer of the corresponding subunits remains to be investigated.
